Psteckii (Penicillium-GEMs): L-arginine degradation VI (arginase 2 pathway)
Organism: Penicillium steckii
3 reactions and 2 genes.
The model file names no subsystems; reactions are grouped by the subsystem or pathway that their identifiers have in BiGG, VMH, KEGG or MetaCyc, so a group may be only a fragment of its pathway.

reaction | equation | compartment | EC | gene rule | PMID
PYRROLINECARBREDUCT-RXN: no name PYRROLINECARBREDUCT-ENZRXN | 2 H+ + (S)-1-pyrroline-5-carboxylate + NAD(P)H → L-proline + NAD(P)+ | CCO-CYTOSOL | - | PENSP13T00000007987 | -
ORNITHINE-GLU-AMINOTRANSFERASE-RXN: Ornithine--oxo-glutarate aminotransferase | L-ornithine + 2-oxoglutarate ⇌ L-glutamate-5-semialdehyde + L-glutamate | CCO-CYTOSOL | - | PENSP13T00000006343 | -
SPONTPRO-RXN: no name SPONTPRO-RXN | H+ + (S)-1-pyrroline-5-carboxylate + H2O ⇌ L-glutamate-5-semialdehyde | CCO-CYTOSOL | - | unknown gene | -